# Pentose phosphate pathway - Agromyces intestinalis
KEGG pathway ail00030
Organism: Agromyces intestinalis (Prokaryotes > Bacteria > Actinomycetota > Agromyces)
The steps and any description are KEGG's general ones. This genome's genes are matched to them by orthology.
Only part of this genome's gene assignments is listed here.
Class: Metabolism > Carbohydrate metabolism

The pentose phosphate pathway is a process of glucose turnover that produces NADPH as reducing equivalents and pentoses as essential parts of nucleotides. There are two different phases in the pathway. One is irreversible oxidative phase in which glucose-6P is converted to ribulose-5P by oxidative decarboxylation, and NADPH is generated. The other is reversible non-oxidative phase in which phosphorylated sugars are interconverted to generate xylulose-5P, ribulose-5P, and ribose-5P. Phosphoribosyl pyrophosphate (PRPP) formed from ribose-5P is an activated compound used in the biosynthesis of histidine and purine/pyrimidine nucleotides. This pathway map also shows the Entner-Doudoroff pathway where 6-P-gluconate is dehydrated and then cleaved into pyruvate and glyceraldehyde-3P.

## Formaldehyde assimilation, ribulose monophosphate pathway (module M00345, complete in this genome)
1) D-Ribulose 5-phosphate + Formaldehyde <=> D-arabino-Hex-3-ulose 6-phosphate. Reaction R05338.
2) D-arabino-Hex-3-ulose 6-phosphate <=> D-Fructose 6-phosphate. Reaction R05339.
3) D-Fructose 6-phosphate => D-Fructose 1,6-bisphosphate. ATP + D-Fructose 6-phosphate <=> ADP + D-Fructose 1,6-bisphosphate (R00756, EC 2.7.1.11). Catalysed by 6-phosphofructokinase 2: FLP10_07375.
4) D-Fructose 1,6-bisphosphate <=> D-Glyceraldehyde 3-phosphate. D-Fructose 1,6-bisphosphate <=> Glycerone phosphate + D-Glyceraldehyde 3-phosphate (R01068, EC 4.1.2.13). Catalysed by fructose-bisphosphate aldolase, class II: FLP10_07020.

## Pentose phosphate pathway, oxidative phase, glucose-6P => ribulose-5P (module M00006, partly present)
1) beta-D-Glucose 6-phosphate => D-Glucono-1,5-lactone 6-phosphate. Reaction R02736 or R10907.
2) D-Glucono-1,5-lactone 6-phosphate => 6-Phospho-D-gluconate. D-Glucono-1,5-lactone 6-phosphate + H2O <=> 6-Phospho-D-gluconate (R02035, EC 3.1.1.31). Catalysed by 6-phosphogluconolactonase: pgl (FLP10_16965).
3) 6-Phospho-D-gluconate => D-Ribulose 5-phosphate. 6-Phospho-D-gluconate + NADP+ <=> D-Ribulose 5-phosphate + CO2 + NADPH + H+ (R01528, EC 1.1.1.44). Catalysed by 6-phosphogluconate dehydrogenase: gndA (FLP10_13955). Alternatively: 6-Phospho-D-gluconate + NAD+ <=> D-Ribulose 5-phosphate + CO2 + NADH + H+ (R10221, EC 1.1.1.343). Catalysed by 6-phosphogluconate dehydrogenase: gndA.

## Further reactions
* D-Ribulose 5-phosphate <=> D-Xylulose 5-phosphate (R01529, EC 5.1.3.1). Catalysed by ribulose-phosphate 3-epimerase: rpe (FLP10_16800).
* Sedoheptulose 7-phosphate + D-Glyceraldehyde 3-phosphate <=> D-Erythrose 4-phosphate + D-Fructose 6-phosphate (R08575, EC 2.2.1.2). Catalysed by transaldolase: tal (FLP10_16985).
* D-Ribose 5-phosphate <=> 5-Phospho-alpha-D-ribose 1-diphosphate. ATP + D-Ribose 5-phosphate <=> AMP + 5-Phospho-alpha-D-ribose 1-diphosphate (R01049, EC 2.7.6.1). Catalysed by ribose-phosphate pyrophosphokinase: FLP10_13935.
* D-Gluconic acid => 6-Phospho-D-gluconate. ATP + D-Gluconic acid <=> ADP + 6-Phospho-D-gluconate (R01737, EC 2.7.1.12). Catalysed by gluconokinase: FLP10_14110.
* D-Ribose <=> D-Ribose 5-phosphate. ATP + D-Ribose <=> ADP + D-Ribose 5-phosphate (R01051, EC 2.7.1.15). Catalysed by ribokinase: FLP10_14925.
* alpha-D-Ribose 1-phosphate <=> D-Ribose 5-phosphate (R01057, EC 5.4.2.2). Catalysed by phosphoglucomutase: FLP10_07215.
* 2-Deoxy-D-ribose 5-phosphate <=> D-Glyceraldehyde 3-phosphate. 2-Deoxy-D-ribose 5-phosphate <=> D-Glyceraldehyde 3-phosphate + Acetaldehyde (R01066, EC 4.1.2.4). Catalysed by deoxyribose-phosphate aldolase: deoC (FLP10_02335).
* Deoxyribose <=> 2-Deoxy-D-ribose 5-phosphate. 2-Deoxy-D-ribose 5-phosphate + ADP <=> Deoxyribose + ATP (R02750, EC 2.7.1.15). Catalysed by ribokinase: FLP10_14925.

## Modules complete in this genome
* Formaldehyde assimilation, ribulose monophosphate pathway (M00345)
* PRPP biosynthesis, ribose-5P => PRPP (M00005)
* Pentose phosphate pathway, non-oxidative phase, fructose-6P => ribose-5P (M00007)
